Organism: Postia placenta MAD-698-R-SB12. Proteins placed by automatic annotation (unreviewed entries).

Sub-pathway: D-glucuronate from myo-inositol
Step 1 of 1: inositol oxygenase (EC 1.13.99.1). Genes: POSPLADRAFT_1145799 (A0A1X6MXY2)
  myo-inositol + O2 = D-glucuronate + H2O + H(+) [RHEA:23696]

Pathway: myo-inositol degradation into D-glucuronate (polyol metabolism) in Postia placenta MAD-698-R-SB12.
